Organism: Sulfurimicrobium lacus. Proteins placed by automatic annotation (unreviewed entries).

Sub-pathway: chorismate from D-erythrose 4-phosphate and phosphoenolpyruvate
Step 2 of 7: 3-dehydroquinate synthase (EC 4.2.3.4); shikimate kinase (EC 2.7.1.71). Genes: aroK (SKTS_03480, A0A6F8V913)
  7-phospho-2-dehydro-3-deoxy-D-arabino-heptonate = 3-dehydroquinate + phosphate [RHEA:21968]
  shikimate + ATP = 3-phosphoshikimate + ADP + H(+) [RHEA:13121]
Step 3 of 7: 3-dehydroquinate dehydratase (EC 4.2.1.10). Genes: aroQ (SKTS_34940, A0A6F8VFW1)
  3-dehydroquinate = 3-dehydroshikimate + H2O [RHEA:21096]
Step 4 of 7: shikimate dehydrogenase (NADP(+)) (EC 1.1.1.25). Genes: aroE (SKTS_01420, A0A6F8V8C6)
  shikimate + NADP(+) = 3-dehydroshikimate + NADPH + H(+) [RHEA:17737]
Step 6 of 7: 3-phosphoshikimate 1-carboxyvinyltransferase (EC 2.5.1.19). Genes: aroA (SKTS_07230, A0A6F8V9P5)
  3-phosphoshikimate + phosphoenolpyruvate = 5-O-(1-carboxyvinyl)-3-phosphoshikimate + phosphate [RHEA:21256]
Step 7 of 7: chorismate synthase (EC 4.2.3.5). Genes: aroC (SKTS_06290, A0A6F8V7D1)
  5-O-(1-carboxyvinyl)-3-phosphoshikimate = chorismate + phosphate [RHEA:21020]

Pathway: chorismate biosynthesis (metabolic intermediate biosynthesis) in Sulfurimicrobium lacus.
